1,4-dihydroxy-2-naphthoate biosynthesis in Comamonas serinivorans

Class: Quinol/quinone metabolism. Proteins placed by automatic annotation (unreviewed entries).

Sub-pathway: 1,4-dihydroxy-2-naphthoate from chorismate
Step 6 of 7: 1,4-dihydroxy-2-naphthoyl-CoA synthase (EC 4.1.3.36). Genes: menB (CCO03_18830, A0A1Y0EST7)
  2-succinylbenzoyl-CoA + H(+) = 1,4-dihydroxy-2-naphthoyl-CoA + H2O [RHEA:26562]
